Organism: Pseudomonas fluorescens SBW25
Source: PFLU216595Cyc 22.5 (computationally predicted pathway/genome database)

Reaction steps:
1. chorismate + L-glutamine => 4-amino-4-deoxychorismate + L-glutamate (EC 2.6.1.85)
   enzyme: aminodeoxychorismate synthase, component I, encoded by pabB (PFLU_RS08710), pabB (PFLU_RS22715)
   enzyme: aminodeoxychorismate/anthranilate synthase component II, encoded by PFLU_RS06835
2. 4-amino-4-deoxychorismate => H+ + 4-aminobenzoate + pyruvate (EC 4.1.3.38)
   enzyme: aminodeoxychorismate lyase, encoded by PFLU_RS23035, PFLU_RS23040
3. GTP + H2O => H+ + formate + 7,8-dihydroneopterin 3'-triphosphate (EC 3.5.4.16)
   enzyme: GTP cyclohydrolase I FolE, encoded by folE (PFLU_RS25310), folE (PFLU_RS21315)
   enzyme: GTP cyclohydrolase I FolE2, encoded by PFLU_RS29970
4. 7,8-dihydroneopterin 3'-triphosphate + H2O => H+ + 7,8-dihydroneopterin 3'-phosphate + diphosphate (EC 3.6.1.67)
   no enzyme is linked to this step in the database
5. 7,8-dihydroneopterin 3'-phosphate + H2O => 7,8-dihydroneopterin + phosphate (EC 3.6.1)
   no enzyme is linked to this step in the database
6. 7,8-dihydroneopterin => glycolaldehyde + 6-(hydroxymethyl)-7,8-dihydropterin (EC 4.1.2.25)
   enzyme: dihydroneopterin aldolase, encoded by folB (PFLU_RS27510)
7. 6-(hydroxymethyl)-7,8-dihydropterin + ATP => H+ + (7,8-dihydropterin-6-yl)methyl diphosphate + AMP (EC 2.7.6.3)
   enzyme: 2-amino-4-hydroxy-6- hydroxymethyldihydropteridine diphosphokinase, encoded by folK (PFLU_RS25745)
   enzyme: 2-amino-4-hydroxy-6- hydroxymethyldihydropteridine pyrophosphokinase, encoded by folK (PFLU_RS27505)
8. (7,8-dihydropterin-6-yl)methyl diphosphate + 4-aminobenzoate => 7,8-dihydropteroate + diphosphate (EC 2.5.1.15)
   enzyme: dihydropteroate synthase, encoded by folP (PFLU_RS25850); evidence: computational, PMID 15189570
9. L-glutamate + 7,8-dihydropteroate + ATP => H+ + 7,8-dihydrofolate monoglutamate + phosphate + ADP (EC 6.3.2.12)
   enzyme: bifunctional tetrahydrofolate synthase/dihydrofolate synthase, encoded by PFLU_RS20530
10. a 7,8-dihydrofolate + NADPH + H+ => a tetrahydrofolate + NADP+ (EC 1.5.1.3)
   enzyme: dihydrofolate reductase, encoded by PFLU_RS18010, PFLU_RS28565

Genes (12): pabB, PFLU_RS06835, PFLU_RS23035, PFLU_RS23040, folE, PFLU_RS29970, folB, folK, folP, PFLU_RS20530, PFLU_RS18010, PFLU_RS28565

Pathway name: superpathway of tetrahydrofolate biosynthesis

Identifier: PWY-6612
Synonyms: folic acid biosynthesis; folate biosynthesis; THF biosynthesis
Pathway class: Folate Biosynthesis
Sub-pathways: 4-aminobenzoate biosynthesis; 6-hydroxymethyl-dihydropterin diphosphate biosynthesis I; tetrahydrofolate biosynthesis
Linked pathways: chorismate -> chorismate biosynthesis I; 5,6,7,8-tetrahydrofolate -> folate transformations I -> folate polyglutamylation
Evidence: computational
